Organism: Calamus simplicifolius
Source: MapMan bin assignment (PLAZA 5.0)

Genes assigned to this bin (4):
CALSI_Maker00014524 CALSI_Maker00005941 CALSI_Maker00014523 CALSI_Maker00026695

MapMan bin: Protein biosynthesis > organelle machinery > translation initiation > initiation factor (IF-3)
Identifier: 17.7.3.4
Parent bin: Protein biosynthesis > organelle machinery > translation initiation
